[NiFe] hydrogenase maturation in Nocardia ignorata

Class: Protein modification. Proteins placed by automatic annotation (unreviewed entries).

Member. Genes: DFR75_1012200 (A0A4R6PXZ4)
  C-terminal L-cysteinyl-[HypE protein] + carbamoyl phosphate + ATP + H2O = C-terminal S-carboxamide-L-cysteinyl-[HypE protein] + AMP + phosphate + diphosphate + H(+) [RHEA:55636]
